Organism: Flavobacterium micromati. Proteins placed by automatic annotation (unreviewed entries).

Sub-pathway: (S)-3-hydroxy-3-methylglutaryl-CoA from (R)-mevalonate
Step 1 of 1: hydroxymethylglutaryl-CoA reductase (EC 1.1.1.88). Genes: SAMN05444372_111127 (A0A1M5NLY6)
  (R)-mevalonate + 2 NAD(+) + CoA = (3S)-3-hydroxy-3-methylglutaryl-CoA + 2 NADH + 2 H(+) [RHEA:14833]

Pathway: (R)-mevalonate degradation (metabolic intermediate metabolism) in Flavobacterium micromati.
